Photosynthesis > photophosphorylation > chlororespiration > NADH dehydrogenase-like (NDH) complex > membrane subcomplex M
Lotus japonicus, MapMan bin assignment (PLAZA 5.0)

Identifier: 1.1.8.1.1
Parent bin: Photosynthesis > photophosphorylation > chlororespiration > NADH dehydrogenase-like (NDH) complex
Child terms with annotated genes: Photosynthesis > photophosphorylation > chlororespiration > NADH dehydrogenase-like (NDH) complex > membrane subcomplex M > component NdhA (2); Photosynthesis > photophosphorylation > chlororespiration > NADH dehydrogenase-like (NDH) complex > membrane subcomplex M > component NdhB (2); Photosynthesis > photophosphorylation > chlororespiration > NADH dehydrogenase-like (NDH) complex > membrane subcomplex M > component NdhC (1); Photosynthesis > photophosphorylation > chlororespiration > NADH dehydrogenase-like (NDH) complex > membrane subcomplex M > component NdhE (3); Photosynthesis > photophosphorylation > chlororespiration > NADH dehydrogenase-like (NDH) complex > membrane subcomplex M > component NdhF (2)

Photosynthesis > photophosphorylation > chlororespiration > NADH dehydrogenase-like (NDH) complex > membrane subcomplex M > component NdhA (2):
LjContig00319g0005103, LjContig00318g0007609

Photosynthesis > photophosphorylation > chlororespiration > NADH dehydrogenase-like (NDH) complex > membrane subcomplex M > component NdhB (2):
- Lj4g0028091
- LjContig00489g0003974

Photosynthesis > photophosphorylation > chlororespiration > NADH dehydrogenase-like (NDH) complex > membrane subcomplex M > component NdhC (1):
- LjContig00318g0006081

Photosynthesis > photophosphorylation > chlororespiration > NADH dehydrogenase-like (NDH) complex > membrane subcomplex M > component NdhE (3):
Lj2g0021700, LjContig00319g0019579, LjContig00318g0024402

Photosynthesis > photophosphorylation > chlororespiration > NADH dehydrogenase-like (NDH) complex > membrane subcomplex M > component NdhF (2):
- LjContig00319g0009462
- LjContig00318g0010147
